Organism: Chara braunii
Source: MapMan bin assignment (PLAZA 5.0)

Genes assigned to this bin (1):
- CBR_g24102

MapMan bin: Protein homeostasis > ubiquitin-proteasome system > ubiquitin-fold protein deconjugation > RUB deconjugation > COP9 signalosome complex > component CSN2
Identifier: 19.2.3.3.1.2
Parent bin: Protein homeostasis > ubiquitin-proteasome system > ubiquitin-fold protein deconjugation > RUB deconjugation > COP9 signalosome complex
